EMBL GEMs Rufibacter ruber CCM 8646: Glycine, serine, alanine, and threonine metabolism
Organism: Rufibacter ruber CCM 8646
3 reactions and 3 genes.
The model file names no subsystems; reactions are grouped by the subsystem or pathway that their identifiers have in BiGG, VMH, KEGG or MetaCyc, so a group may be only a fragment of its pathway.

1. Glycine C acetyltransferase  irreversible (GLYATi), EC 2.3.1.37
   L-2-Amino-3-oxobutanoate + CoA → Acetyl-CoA + Glycine  (cytosol)
   Genes: WP_066835792.1

2. L-allo-Threonine Aldolase (THRA2i), EC 4.1.2.5
   L-Allo-threonine → Acetaldehyde + Glycine  (cytosol)
   Genes: WP_066832881.1

3. Threonine aldolase (THRAi), EC 4.1.2.5
   L-Threonine → Acetaldehyde + Glycine  (cytosol)
   Genes: WP_066831384.1 or WP_066832881.1

Genes: WP_066835792.1, WP_066832881.1, WP_066831384.1